RNA processing > organelle machinery > pre-mRNA splicing
Cucumis sativus L., MapMan bin assignment (PLAZA 5.0)

Identifier: 16.11.4
Parent bin: RNA processing > organelle machinery
Child terms with annotated genes: RNA processing > organelle machinery > pre-mRNA splicing > plastidial RNA splicing (21); RNA processing > organelle machinery > pre-mRNA splicing > mitochondrial RNA splicing (21)

RNA processing > organelle machinery > pre-mRNA splicing > plastidial RNA splicing (21):
- CsaV3_3G016240
- CsaV3_1G006530
- CsaV3_7G025270
- CsaV3_3G042020
- CsaV3_5G025450
- CsaV3_3G020220
- CsaV3_2G030450
- CsaV3_5G031420
- CsaV3_2G009100
- CsaV3_1G035710
- CsaV3_2G033770
- CsaV3_1G034610
- CsaV3_3G028800
- CsaV3_5G025700
- CsaV3_5G025020
- CsaV3_2G002040
- CsaV3_6G043910
- CsaV3_3G012610
- CsaV3_5G025690
- CsaV3_5G025680
- CsaV3_1G038160

RNA processing > organelle machinery > pre-mRNA splicing > mitochondrial RNA splicing (21):
- CsaV3_4G012020
- CsaV3_3G025150
- CsaV3_5G005760
- CsaV3_4G032180
- CsaV3_2G004500
- CsaV3_1G032460
- CsaV3_3G005150
- CsaV3_3G049580
- CsaV3_3G023000
- CsaV3_UNG047340
- CsaV3_3G043110
- CsaV3_1G008180
- CsaV3_7G026910
- CsaV3_3G009380
- CsaV3_1G017070
- CsaV3_5G024140
- CsaV3_4G032580
- CsaV3_5G027060
- CsaV3_1G041710
- CsaV3_6G002540
- CsaV3_5G036110
